KDO(2)-lipid A biosynthesis in Moraxella caviae

Class: Glycolipid biosynthesis. Proteins placed by automatic annotation (unreviewed entries).

Sub-pathway: KDO(2)-lipid A from CMP-3-deoxy-D-manno-octulosonate and lipid IV(A)
Step 3 of 4: Kdo2-lipid IVA acyltransferase (EC 2.3.1.241). Genes: lpxL (B0181_02810, A0A1T0A795)
  an alpha-Kdo-(2->4)-alpha-Kdo-(2->6)-lipid IVA + a fatty acyl-[ACP] = an alpha-Kdo-(2->4)-alpha-Kdo-(2->6)-(acyl)-lipid IVA + holo-[ACP] [RHEA:69396]

Not placed at a step:
Other members. Genes: acpP (B0181_08545, A0A1S9ZXX1)
